A KEGG organism pathway
Organism: Paraglaciecola psychrophila (Prokaryotes > Bacteria > other Gammaproteobacteria > Paraglaciecola)
Derived from the reference map by orthology, which does not show that the pathway is active here.

## Reactions
- 3-Chloro-2-methyldienelactone => 3-Chloro-2-methylmaleylacetate. 3-Chloro-2-methyldienelactone + H2O <=> 3-Chloro-2-methylmaleylacetate (R09220, EC 3.1.1.45). Catalysed by carboxymethylenebutenolidase: C427_3529.
- 2-Chloro-5-methyl-cis-dienelactone => 2-Chloro-5-methylmaleylacetate. 2-Chloro-5-methyl-cis-dienelactone + H2O <=> 2-Chloro-5-methylmaleylacetate (R09222, EC 3.1.1.45). Catalysed by carboxymethylenebutenolidase: C427_3529.
- 2-Chloro-5-methylmaleylacetate => 5-Methylmaleylacetate. 2-Chloro-5-methylmaleylacetate + NADH + H+ <=> 5-Methylmaleylacetate + NAD+ + Hydrochloric acid (R09223, EC 1.3.1.32). Catalysed by maleylacetate reductase: C427_5376.
- 5-Methylmaleylacetate => 2-Methyl-3-oxoadipate. 5-Methylmaleylacetate + NADH + H+ <=> 2-Methyl-3-oxoadipate + NAD+ (R09224, EC 1.3.1.32). Catalysed by maleylacetate reductase: C427_5376.

Name of this pathway: Toluene degradation - Paraglaciecola psychrophila
KEGG pathway gps00623
Class: Metabolism > Xenobiotics biodegradation and metabolism
